Target: Adora2a
Organism: Mus musculus (translated from human by orthology)
Identifier: Q60613
Protein name: Adenosine receptor A2a

Regulation collected from pathway and interaction resources:
- Nampt (Nicotinamide phosphoribosyltransferase) acts on Adora2a [CellTalkDB, SPIKE; PMID 32103204, 18486613]
- Ado (2-aminoethanethiol dioxygenase) acts on Adora2a [Cellinker; PMID 23994158]
- Entpd1 (Ectonucleoside triphosphate diphosphohydrolase 1) acts on Adora2a [CellChatDB, CellPhoneDB, Cellinker; PMID 21677139]
- Signalling regulators without a cited paper, each activates Adora2a: Arnt, Epas1 [Wang]
- Epas1 (Endothelial PAS domain-containing protein 1) induces transcription of Adora2a [DoRothEA-A, PAZAR, TFe, DoRothEA confidence A; PMID 19541651]
- Nfkb1 (Nuclear factor NF-kappa-B p105 subunit) induces transcription of Adora2a [HOCOMOCO, TRRUST, DoRothEA confidence C; PMID 17082635]
- Rela (Transcription factor p65) induces transcription of Adora2a [PAZAR, TRRUST, DoRothEA confidence D; PMID 17082635]
- Yy1 (Transcriptional repressor protein YY1) induces transcription of Adora2a [ExTRI, NTNU.Curated, TRRUST, DoRothEA confidence D; PMID 20666933]
- Znf148 (Zinc finger protein 148) induces transcription of Adora2a [NTNU.Curated, TRRUST, DoRothEA confidence D; PMID 20666933]
- Binding partners, no direction known: Actn1 [HPRD, SPIKE; PMID 12837758, 16713569]; Actn2 [HPRD, SPIKE; PMID 12837758, 16713569]; Actn3 [HPRD, SPIKE; PMID 12837758]; Actn4 [HPRD, SPIKE; PMID 12837758, 16713569]; Ada [HPRD, SPIKE; PMID 11125033, 16189514]; Adora2a [BioGRID, HINT, HPRD, IntAct, Lit-BM-17; PMID 12837758, 12804599, 18675812, 19013155, 25762024, 27462812, 29568380, 36894319]; Cnr1 [HINT, IntAct; PMID 17356572, 23296780, 28102227]; Cyth2 [HPRD, IntAct, Lit-BM-17; PMID 16027149]; Drd2 [HINT, HPRD, IntAct, Lit-BM-17; PMID 12804599, 19632986, 23296780, 29568380, 34361094]; Necab2 [HINT, IntAct, Lit-BM-17; PMID 17689978, 19694902]